EMBL GEMs Sphingomonas sanxanigenens DSM 19645 NX02: Tyrosine, Tryptophan, and Phenylalanine Metabolism
Organism: Sphingomonas sanxanigenens DSM 19645 NX02
21 reactions and 26 genes.
The model file names no subsystems; reactions are grouped by the subsystem or pathway that their identifiers have in BiGG, VMH, KEGG or MetaCyc, so a group may be only a fragment of its pathway.

- D-Erythrose 4-phosphate + H2O + Phosphoenolpyruvate => 2-Dehydro-3-deoxy-D-arabino-heptonate 7-phosphate + Phosphate in the cytosol. 3-deoxy-D-arabino-heptulosonate 7-phosphate synthetase (EC 2.5.1.54), encoded by WP_025292134.1.
- 2-Dehydro-3-deoxy-D-arabino-heptonate 7-phosphate => 3-Dehydroquinate + Phosphate in the cytosol. 3-dehydroquinate synthase (EC 4.2.3.4), encoded by WP_025292104.1.
- 3-Dehydroquinate => 3-Dehydroshikimate + H2O in the cytosol. 3-dehydroquinate dehydratase, irreversible (EC 4.2.1.10), encoded by WP_025291352.1.
- 3-Dehydroshikimate + H+ + NADPH <=> NADP+ + Shikimate in the cytosol. Shikimate dehydrogenase (EC 1.1.1.282), encoded by WP_025293396.1 or WP_025294795.1.
- ATP + Shikimate => ADP + H+ + Shikimate 5-phosphate in the cytosol. Shikimate kinase (EC 2.7.1.71), encoded by WP_025292105.1.
- Phosphoenolpyruvate + Shikimate 5-phosphate <=> 5-O-(1-Carboxyvinyl)-3-phosphoshikimate + Phosphate in the cytosol. 3-phosphoshikimate 1-carboxyvinyltransferase (EC 2.5.1.19), encoded by WP_084717857.1.
- 5-O-(1-Carboxyvinyl)-3-phosphoshikimate => Chorismate + Phosphate in the cytosol. Chorismate synthase (EC 4.2.3.5), encoded by WP_025295171.1.
- Chorismate + L-Glutamine => Anthranilate + L-Glutamate + H+ + Pyruvate in the cytosol. Anthranilate synthase (EC 4.1.3.27), encoded by WP_025293412.1 and WP_025295103.1.
- Anthranilate + 5-Phospho-alpha-D-ribose 1-diphosphate => Diphosphate + N-(5-Phospho-D-ribosyl)anthranilate in the cytosol. Anthranilate phosphoribosyltransferase (EC 2.4.2.18), encoded by WP_025295102.1.
- N-(5-Phospho-D-ribosyl)anthranilate => 1-(2-Carboxyphenylamino)-1-deoxy-D-ribulose 5-phosphate in the cytosol. Phosphoribosylanthranilate isomerase (irreversible) (EC 5.3.1.24), encoded by WP_025292262.1.
- 1-(2-Carboxyphenylamino)-1-deoxy-D-ribulose 5-phosphate + H+ => C'-(3-Indolyl)-glycerol 3-phosphate + CO2 + H2O in the cytosol. Indole-3-glycerol-phosphate synthase (EC 4.1.1.48), encoded by WP_025295101.1.
- C'-(3-Indolyl)-glycerol 3-phosphate + L-Serine => Glyceraldehyde 3-phosphate + H2O + L-Tryptophan in the cytosol. Tryptophan synthase (indoleglycerol phosphate) (EC 4.2.1.20), encoded by WP_025292263.1 and WP_025292264.1.
- C'-(3-Indolyl)-glycerol 3-phosphate => Glyceraldehyde 3-phosphate + Indole in the cytosol. Tryptophan synthase (indoleglycerol phosphate) (EC 4.2.1.20), encoded by WP_025292264.1.
- Indole + L-Serine => H2O + L-Tryptophan in the cytosol. Tryptophan synthase (indole) (EC 4.2.1.20), encoded by WP_025292263.1.
- 2-Oxoglutarate + L-Phenylalanine <=> L-Glutamate + Phenylpyruvate in the cytosol. Phenylalanine transaminase (EC 2.6.1.9), encoded by WP_025290808.1 or WP_025291014.1 or WP_025291496.1 or WP_025291672.1 or WP_025293239.1 or WP_025295267.1 or WP_025295340.1 or WP_025295372.1 or WP_025295378.1.
- 2-Oxoglutarate + L-Tyrosine <=> 3-(4-Hydroxyphenyl)pyruvate + L-Glutamate in the cytosol. Tyrosine transaminase (EC 2.6.1.1, 2.6.1.5, 2.6.1.57), encoded by WP_025291014.1 or WP_025291496.1 or WP_025293239.1 or WP_025295267.1 or WP_025295340.1 or WP_025295372.1 or WP_025295378.1.
- 3-(4-Hydroxyphenyl)pyruvate + CoA + Ferredoxin (oxidized form 4:2) <=> CO2 + H+ + 4 Hydroxyphenylacetyl CoA C29H42N7O18P3S + Ferredoxin (reduced form 4:2) in the cytosol. Indolepyruvate ferredoxin oxidoreductase (hydroxyphenylpyvurate), no gene assigned.
- CoA + Indolepyruvate + Ferredoxin (oxidized form 4:2) <=> CO2 + H+ + Ferredoxin (reduced form 4:2) + S-2-(indol-3-yl)acetyl-CoA in the cytosol. Indolepyruvate ferredoxin oxidoreductase, no gene assigned.
- Chorismate => Prephenate in the cytosol. Chorismate mutase (EC 5.4.99.5), no gene assigned.
- NAD+ + Prephenate => 3-(4-Hydroxyphenyl)pyruvate + CO2 + NADH in the cytosol. Prephenate dehydrogenase (EC 1.3.1.12), encoded by WP_025291497.1 or WP_084717857.1.
- H+ + Prephenate => CO2 + H2O + Phenylpyruvate in the cytosol. Prephenate dehydratase (EC 4.2.1.91), encoded by WP_025294636.1.

Genes: WP_025295102.1, WP_025293412.1, WP_025295103.1, WP_025295171.1, WP_025292134.1, WP_025292104.1, WP_025291352.1, WP_025295101.1, WP_025290808.1, WP_025291014.1, WP_025291496.1, WP_025291672.1, WP_025293239.1, WP_025295267.1, WP_025295340.1, WP_025295372.1, WP_025295378.1, WP_025291497.1, WP_084717857.1, WP_025294636.1, WP_025292262.1, WP_025293396.1, WP_025294795.1, WP_025292105.1, WP_025292263.1, WP_025292264.1